A KEGG organism pathway
Organism: Brevundimonas vesicularis (Prokaryotes > Bacteria > Alphaproteobacteria > Brevundimonas)
Projected from a reference pathway through KEGG orthologs, so not all of it need apply to this organism.

[Reaction sequence 1]
1. L-Aspartate => 4-Phospho-L-aspartate. ATP + L-Aspartate <=> ADP + 4-Phospho-L-aspartate (R00480, EC 2.7.2.4). Catalysed by aspartate kinase: CEP68_09755.
2. 4-Phospho-L-aspartate => L-Aspartate 4-semialdehyde. L-Aspartate 4-semialdehyde + Orthophosphate + NADP+ <=> 4-Phospho-L-aspartate + NADPH + H+ (R02291, EC 1.2.1.11). Catalysed by aspartate-semialdehyde dehydrogenase: CEP68_06495, CEP68_06820.
3. L-Aspartate 4-semialdehyde => (2S,4S)-4-Hydroxy-2,3,4,5-tetrahydrodipicolinate. L-Aspartate 4-semialdehyde + Pyruvate <=> (2S,4S)-4-Hydroxy-2,3,4,5-tetrahydrodipicolinate + H2O (R10147, EC 4.3.3.7). Catalysed by 4-hydroxy-tetrahydrodipicolinate synthase: CEP68_16550.
4. (2S,4S)-4-Hydroxy-2,3,4,5-tetrahydrodipicolinate => 2,3,4,5-Tetrahydrodipicolinate. 2,3,4,5-Tetrahydrodipicolinate + NAD+ + H2O <=> (2S,4S)-4-Hydroxy-2,3,4,5-tetrahydrodipicolinate + NADH + H+ (R04198, EC 1.17.1.8). Catalysed by 4-hydroxy-tetrahydrodipicolinate reductase: CEP68_08425. Alternatively: 2,3,4,5-Tetrahydrodipicolinate + NADP+ + H2O <=> (2S,4S)-4-Hydroxy-2,3,4,5-tetrahydrodipicolinate + NADPH + H+ (R04199, EC 1.17.1.8). Catalysed by 4-hydroxy-tetrahydrodipicolinate reductase: CEP68_08425.
5. 2,3,4,5-Tetrahydrodipicolinate => N-Succinyl-2-L-amino-6-oxoheptanedioate. Succinyl-CoA + 2,3,4,5-Tetrahydrodipicolinate + H2O <=> CoA + N-Succinyl-2-L-amino-6-oxoheptanedioate (R04365, EC 2.3.1.117). Catalysed by 2,3,4,5-tetrahydropyridine-2,6-dicarboxylate N-succinyltransferase: dapD (CEP68_07715).
6. N-Succinyl-2-L-amino-6-oxoheptanedioate <=> N-Succinyl-LL-2,6-diaminoheptanedioate. N-Succinyl-LL-2,6-diaminoheptanedioate + 2-Oxoglutarate <=> N-Succinyl-2-L-amino-6-oxoheptanedioate + L-Glutamate (R04475, EC 2.6.1.17). Catalysed by acetylornithine/N-succinyldiaminopimelate aminotransferase: CEP68_05770.
7. N-Succinyl-LL-2,6-diaminoheptanedioate => LL-2,6-Diaminoheptanedioate. N-Succinyl-LL-2,6-diaminoheptanedioate + H2O <=> Succinate + LL-2,6-Diaminoheptanedioate (R02734, EC 3.5.1.18). Catalysed by succinyl-diaminopimelate desuccinylase: CEP68_05815.
8. LL-2,6-Diaminoheptanedioate <=> meso-2,6-Diaminoheptanedioate (R02735, EC 5.1.1.7). Catalysed by diaminopimelate epimerase: CEP68_08060.
9. meso-2,6-Diaminoheptanedioate => L-Lysine. meso-2,6-Diaminoheptanedioate <=> L-Lysine + CO2 (R00451, EC 4.1.1.20). Catalysed by diaminopimelate decarboxylase: lysA (CEP68_06695).

[Further reactions]
meso-2,6-Diaminoheptanedioate => UDP-N-acetylmuramoyl-L-alanyl-gamma-D-glutamyl-meso-2,6-diaminopimelate. ATP + UDP-N-acetylmuramoyl-L-alanyl-D-glutamate + meso-2,6-Diaminoheptanedioate <=> ADP + Orthophosphate + UDP-N-acetylmuramoyl-L-alanyl-gamma-D-glutamyl-meso-2,6-diaminopimelate (R02788, EC 6.3.2.13). Catalysed by UDP-N-acetylmuramoyl-L-alanyl-D-glutamate--2,6-diaminopimelate ligase: CEP68_03590.
UDP-N-acetylmuramoyl-L-alanyl-gamma-D-glutamyl-meso-2,6-diaminopimelate => UDP-N-acetylmuramoyl-L-alanyl-D-glutamyl-6-carboxy-L-lysyl-D-alanyl-D-alanine. ATP + UDP-N-acetylmuramoyl-L-alanyl-gamma-D-glutamyl-meso-2,6-diaminopimelate + D-Alanyl-D-alanine <=> ADP + Orthophosphate + UDP-N-acetylmuramoyl-L-alanyl-D-glutamyl-6-carboxy-L-lysyl-D-alanyl-D-alanine (R04617, EC 6.3.2.10). Catalysed by UDP-N-acetylmuramoyl-tripeptide--D-alanyl-D-alanine ligase: CEP68_03585.
L-Homoserine <=> L-Aspartate 4-semialdehyde. L-Homoserine + NAD+ <=> L-Aspartate 4-semialdehyde + NADH + H+ (R01773, EC 1.1.1.3). Catalysed by homoserine dehydrogenase: CEP68_11425.
L-Homoserine <=> L-Aspartate 4-semialdehyde. L-Homoserine + NADP+ <=> L-Aspartate 4-semialdehyde + NADPH + H+ (R01775, EC 1.1.1.3). Catalysed by homoserine dehydrogenase: CEP68_11425.

This pathway is Lysine biosynthesis - Brevundimonas vesicularis.
KEGG pathway bvc00300
Class: Metabolism > Amino acid metabolism

[Modules complete in this genome]
Lysine biosynthesis, succinyl-DAP pathway, aspartate => lysine (M00016)
